Carotenoid biosynthesis - Woronichinia naegeliana
KEGG pathway wna00906
Organism: Woronichinia naegeliana (Prokaryotes > Bacteria > Cyanobacteriota > Woronichinia)
Derived from the reference map by orthology, which does not show that the pathway is active here.
Only part of this genome's gene assignments is listed here.
Class: Metabolism > Metabolism of terpenoids and polyketides

[Lycopene biosynthesis, geranylgeranyl-PP => lycopene (module M00097, complete in this genome)]
1. Geranylgeranyl diphosphate => Prephytoene diphosphate. 2 Geranylgeranyl diphosphate <=> Diphosphate + Prephytoene diphosphate (R02065, EC 2.5.1.32). Catalysed by 15-cis-phytoene synthase: KA717_26960.
2. Prephytoene diphosphate => 15-cis-Phytoene. Prephytoene diphosphate <=> Diphosphate + 15-cis-Phytoene (R04218, EC 2.5.1.32). Catalysed by 15-cis-phytoene synthase: KA717_26960.
3. 15-cis-Phytoene => 15,9'-dicis-Phytofluene. 15-cis-Phytoene + Plastoquinone <=> 15,9'-dicis-Phytofluene + Plastoquinol (R09653, EC 1.3.5.5). Catalysed by 15-cis-phytoene desaturase: pds (KA717_26965).
4. 15,9'-dicis-Phytofluene => 9,15,9'-tricis-zeta-Carotene. 15,9'-dicis-Phytofluene + Plastoquinone <=> 9,15,9'-tricis-zeta-Carotene + Plastoquinol (R09654, EC 1.3.5.5). Catalysed by 15-cis-phytoene desaturase: pds.
5. 9,15,9'-tricis-zeta-Carotene <=> 9,9'-dicis-zeta-Carotene (R09655, EC 5.2.1.12). Catalysed by zeta-carotene isomerase: KA717_15970.
6. 9,9'-dicis-zeta-Carotene => 7,9,9'-tricis-Neurosporene. 9,9'-dicis-zeta-Carotene + Quinone <=> 7,9,9'-tricis-Neurosporene + Hydroquinone (R09656, EC 1.3.5.6). Catalysed by zeta-carotene desaturase: zds (KA717_20885).
7. 7,9,9'-tricis-Neurosporene => 7,9,7',9'-tetracis-Lycopene. 7,9,9'-tricis-Neurosporene + Quinone <=> 7,9,7',9'-tetracis-Lycopene + Hydroquinone (R09658, EC 1.3.5.6). Catalysed by zeta-carotene desaturase: zds.
8. 7,9,7',9'-tetracis-Lycopene <=> Lycopene (R07512, EC 5.2.1.13). Catalysed by prolycopene isomerase: crtH (KA717_06995).
9. From the product of step 2: 15-cis-Phytoene => all-trans-Phytofluene. Reaction R09692.
10. all-trans-Phytofluene => all-trans-zeta-Carotene. all-trans-Phytofluene + Acceptor <=> all-trans-zeta-Carotene + Reduced acceptor (R04787, EC 1.3.5.5). Catalysed by 15-cis-phytoene desaturase: pds.
11. all-trans-zeta-Carotene => all-trans-Neurosporene. all-trans-zeta-Carotene + Reduced acceptor + Oxygen <=> all-trans-Neurosporene + 2 H2O + Acceptor (R04798, EC 1.3.5.6). Catalysed by zeta-carotene desaturase: zds.
12. all-trans-Neurosporene => Lycopene. all-trans-Neurosporene + Reduced acceptor + Oxygen <=> Lycopene + Acceptor + 2 H2O (R04800, EC 1.3.5.6). Catalysed by zeta-carotene desaturase: zds.

[Zeaxanthin biosynthesis, lycopene => beta-carotene => zeaxanthin (module M01045, complete in this genome)]
1. Lycopene <=> gamma-Carotene (R05341, EC 5.5.1.19). Catalysed by lycopene cyclase CruA: KA717_24950; lycopene cyclase CruP: KA717_21700.
2. gamma-Carotene <=> beta-Carotene (R03824, EC 5.5.1.19). Catalysed by lycopene cyclase CruA: KA717_24950; lycopene cyclase CruP: KA717_21700.
3. beta-Carotene => beta-Cryptoxanthin. Reaction R07558.
4. beta-Cryptoxanthin => Zeaxanthin. Reaction R07559.

[Further reactions]
- Prephytoene diphosphate => 15-cis-Phytoene. Prephytoene diphosphate <=> all-trans-Phytoene + Diphosphate (R07270, EC 2.5.1.32). Catalysed by 15-cis-phytoene synthase: KA717_26960.
- 15-cis-Phytoene => all-trans-Phytofluene. all-trans-Phytoene + Acceptor <=> all-trans-Phytofluene + Reduced acceptor (R04786, EC 1.3.5.5). Catalysed by 15-cis-phytoene desaturase: pds.
- gamma-Carotene => Chlorobactene. gamma-Carotene + 2 Acceptor <=> Chlorobactene + 2 Reduced acceptor (R07541, EC 1.3.99.39). Catalysed by carotenoid phi-ring synthase / carotenoid chi-ring synthase: KA717_02930.
- beta-Carotene => beta-Isorenieratene. beta-Carotene + 2 Acceptor <=> beta-Isorenieratene + 2 Reduced acceptor (R07857, EC 1.3.99.39). Catalysed by carotenoid phi-ring synthase / carotenoid chi-ring synthase: KA717_02930.
- beta-Isorenieratene => Isorenieratene. beta-Isorenieratene + 2 Acceptor <=> Isorenieratene + 2 Reduced acceptor (R07858, EC 1.3.99.39). Catalysed by carotenoid phi-ring synthase / carotenoid chi-ring synthase: KA717_02930.
- beta-Carotene <=> Echinenone (R12179). Catalysed by beta-carotene ketolase (CrtO type): KA717_30340.
- Echinenone <=> Canthaxanthin (R12180). Catalysed by beta-carotene ketolase (CrtO type): KA717_30340.

[Modules complete in this genome]
- Lycopene biosynthesis, geranylgeranyl-PP => lycopene (M00097)
- Zeaxanthin biosynthesis, lycopene => beta-carotene => zeaxanthin (M01045)
